# Folate transport and metabolism - Bordetella petrii
KEGG pathway bpt04981
Organism: Bordetella petrii (Prokaryotes > Bacteria > Betaproteobacteria > Bordetella)
Derived from the reference map by orthology, which does not show that the pathway is active here.
Class: Organismal Systems > Digestive system

[Genes]
* Bpet4756: 5-formyltetrahydrofolate cyclo-ligase family protein [K01934; EC 6.3.3.2]
* folA (Bpet4035): folA [K00287; EC 1.5.1.3]
* glyA (Bpet0614): serine hydroxymethyltransferase [K00600; EC 2.1.2.1]
* thyA (Bpet4034): thyA [K00560; EC 2.1.1.45]
* metH (Bpet0494): 5-methyltetrahydrofolate--homocysteine methyltransferase [K00548; EC 2.1.1.13]
